Organism: Pandion haliaetus. Proteins placed by automatic annotation (unreviewed entries).

Sub-pathway: alpha-D-mannose 1-phosphate from D-fructose 6-phosphate
Step 1 of 2: mannose-6-phosphate isomerase (EC 5.3.1.8). Genes: Mpi (PANHAL_R01460, A0A7L2WPA4)
  D-mannose 6-phosphate = D-fructose 6-phosphate [RHEA:12356]
Step 2 of 2: phosphomannomutase (EC 5.4.2.8). Genes: Pmm2 (PANHAL_R06015, A0A7L2WG50), Pmm1 (PANHAL_R09682, A0A7L2WXN3)
  alpha-D-mannose 1-phosphate = D-mannose 6-phosphate [RHEA:11140]

Pathway: GDP-alpha-D-mannose biosynthesis (nucleotide-sugar biosynthesis) in Pandion haliaetus.
